L-arginine biosynthesis II (acetyl cycle)

Organism: Carica papaya
Source: PapayaCyc enzyme list, placed on PMN pathways by enzyme name (computationally predicted pathway/genome database)

Steps:
1. acetyl-CoA + L-glutamate => N-acetyl-L-glutamate + coenzyme A + H+ (EC 2.3.1.1; N-ACETYLTRANSFER-RXN)
   enzyme: N-acetylglutamate synthase, encoded by EVM.TU.SUPERCONTIG_11.168, EVM.TU.SUPERCONTIG_6.34, EVM.TU.SUPERCONTIG_6.7, EVM.TU.SUPERCONTIG_6.8
2. N-acetyl-L-glutamate + ATP => N-acetylglutamyl-phosphate + ADP (EC 2.7.2.8; ACETYLGLUTKIN-RXN)
   enzyme: acetylglutamate kinase, encoded by EVM.TU.SUPERCONTIG_6.178
   follows step 5
3. H+ + N-acetylglutamyl-phosphate + NADPH => N-acetyl-L-glutamate 5-semialdehyde + NADP+ + phosphate (EC 1.2.1.38; N-ACETYLGLUTPREDUCT-RXN)
   enzyme: N-acetylglutamylphosphate reductase, encoded by EVM.TU.SUPERCONTIG_26.106, EVM.TU.SUPERCONTIG_62.56, EVM.TU.SUPERCONTIG_62.58
4. L-glutamate + N-acetyl-L-glutamate 5-semialdehyde <=> N-acetyl-L-ornithine + 2-oxoglutarate (EC 2.6.1.11; ACETYLORNTRANSAM-RXN)
   enzyme: N-acetylornithine aminotransferase, encoded by EVM.TU.SUPERCONTIG_331.1, evm.TU.contig_38612
5. L-glutamate + N-acetyl-L-ornithine => N-acetyl-L-glutamate + L-ornithine (EC 2.3.1.35; GLUTAMATE-N-ACETYLTRANSFERASE-RXN)
   enzyme: acetylornithine acetyltransferase, encoded by EVM.TU.SUPERCONTIG_11.168
6. 2 ATP + L-glutamine + hydrogen carbonate + H2O => L-glutamate + carbamoyl phosphate + 2 ADP + phosphate + 2 H+ (EC 6.3.5.5; CARBPSYN-RXN)
   enzyme: carbamoyl phosphate synthetase, encoded by EVM.TU.SUPERCONTIG_318.8, EVM.TU.SUPERCONTIG_81.16, EVM.TU.SUPERCONTIG_42.92
7. L-ornithine + carbamoyl phosphate <=> H+ + L-citrulline + phosphate (EC 2.1.3.3; ORNCARBAMTRANSFER-RXN)
   enzyme: ornithine carbamoyltransferase, encoded by EVM.TU.SUPERCONTIG_1000.1
   follows step 5
8. L-aspartate + L-citrulline + ATP => H+ + L-arginino-succinate + diphosphate + AMP (EC 6.3.4.5; ARGSUCCINSYN-RXN)
   enzyme: argininosuccinate synthase, encoded by EVM.TU.SUPERCONTIG_111.34
9. L-arginino-succinate => L-arginine + fumarate (EC 4.3.2.1; ARGSUCCINLYA-RXN)
   enzyme: argininosuccinate lyase, encoded by EVM.TU.SUPERCONTIG_21.21

Genes (16): EVM.TU.SUPERCONTIG_11.168, EVM.TU.SUPERCONTIG_6.34, EVM.TU.SUPERCONTIG_6.7, EVM.TU.SUPERCONTIG_6.8, EVM.TU.SUPERCONTIG_6.178, EVM.TU.SUPERCONTIG_26.106, EVM.TU.SUPERCONTIG_62.56, EVM.TU.SUPERCONTIG_62.58, EVM.TU.SUPERCONTIG_331.1, evm.TU.contig_38612, EVM.TU.SUPERCONTIG_318.8, EVM.TU.SUPERCONTIG_81.16, EVM.TU.SUPERCONTIG_42.92, EVM.TU.SUPERCONTIG_1000.1, EVM.TU.SUPERCONTIG_111.34, EVM.TU.SUPERCONTIG_21.21

Identifier: ARGSYNBSUB-PWY
Pathway class: L-arginine Biosynthesis
Linked pathways: L-glutamate -> L-glutamate Biosynthesis
Evidence in the reference record: computational

Summary (from the reference record of this pathway):
In bacteria, fungi and plants, arginine is synthesized from ornithine. Ornithine can be formed either from the liner pathway (arginine biosynthesis I (via L-ornithine)), or from the cyclic pathway (depicted here). In the linear pathway, acetylornithine deacetylase (NAOD) is required for releasing ornithine from acetylornithine. NAOD activity has not been reported in plants. In the cyclic pathway, acetylornithine:N-acetylglutamate actyltransferase is required for releasing ornithine from acetylornithine. Arabidopsis homologs have been identified for catalyzing each of the steps in arginine biosynthesis. Yet, none has been demonstrated with enzyme activity experimentally.
